EMBL GEMs Woeseia oceani XK5: Citric Acid Cycle
Organism: Woeseia oceani XK5
10 reactions and 12 genes.
The model file names no subsystems; reactions are grouped by the subsystem or pathway that their identifiers have in BiGG, VMH, KEGG or MetaCyc, so a group may be only a fragment of its pathway.

1. Oxoglutarate dehydrogenase (dihydrolipoamide S-succinyltransferase), EC 2.3.1.61
   CoA + S Succinyldihydrolipoamide → Succinyl-CoA + Dihydrolipoamide  (cytosol)
   Genes: WP_068615479.1

2. Succinyl-CoA synthetase (ADP-forming), EC 6.2.1.5
   ATP + CoA + Succinate ⇌ ADP + Phosphate + Succinyl-CoA  (cytosol)
   Genes: WP_068617220.1 and WP_068617221.1

3. Fumarase, EC 4.2.1.2
   Fumarate + H2O ⇌ L-Malate  (cytosol)
   Genes: WP_068615532.1

4. Malate dehydrogenase, EC 1.1.1.37
   L-Malate + NAD+ ⇌ H+ + NADH + Oxaloacetate  (cytosol)
   Genes: WP_068612383.1

5. Citrate synthase, EC 2.3.3.3
   Acetyl-CoA + H2O + Oxaloacetate → Citrate + CoA + H+  (cytosol)
   Genes: WP_068618515.1

6. Aconitase, EC 4.2.1.3
   Citrate ⇌ Isocitrate  (cytosol)
   Genes: WP_068615520.1

7. Aconitase (half-reaction B, Isocitrate hydro-lyase), EC 4.2.1.3
   Cis-Aconitate + H2O ⇌ Isocitrate  (cytosol)
   Genes: WP_068615520.1

8. Isocitrate dehydrogenase (NADP), EC 1.1.1.42
   Isocitrate + NADP+ ⇌ 2-Oxoglutarate + CO2 + NADPH  (cytosol)
   Genes: WP_068615553.1 or WP_068616355.1

9. 2-Oxogluterate dehydrogenase, EC 2.3.1.61
   2-Oxoglutarate + CoA + NAD+ → CO2 + NADH + Succinyl-CoA  (cytosol)
   Genes: (WP_068615477.1 and WP_068615479.1 and WP_068615481.1) or (WP_068615477.1 and WP_068615479.1 and WP_068619248.1)

10. Aconitase (half-reaction A, Citrate hydro-lyase), EC 4.2.1.3
   Citrate ⇌ Cis-Aconitate + H2O  (cytosol)
   Genes: WP_068615520.1

Genes: WP_068615520.1, WP_068615479.1, WP_068615477.1, WP_068615481.1, WP_068619248.1, WP_068618515.1, WP_068615532.1, WP_068615553.1, WP_068616355.1, WP_068612383.1, WP_068617220.1, WP_068617221.1